Starch and sucrose metabolism - Candidatus Solibacter usitatus
KEGG pathway sus00500
Organism: Candidatus Solibacter usitatus (Prokaryotes > Bacteria > Acidobacteriota > Solibacter)
Genes are placed on KEGG's reference pathway by orthology. The organism may not use every step.
Class: Metabolism > Carbohydrate metabolism

Trehalose biosynthesis, D-glucose-1P => trehalose (module M00565, complete in this genome)
1. D-Glucose 1-phosphate => ADP-glucose. ATP + D-Glucose 1-phosphate <=> Diphosphate + ADP-glucose (R00948, EC 2.7.7.27). Catalysed by glucose-1-phosphate adenylyltransferase: Acid_1105, Acid_4372.
2. ADP-glucose => Amylose. ADP-glucose + Amylose <=> ADP + Amylose (R02421, EC 2.4.1.21). Catalysed by starch synthase: Acid_0307.
3. Amylose <=> Starch (R02110, EC 2.4.1.18). Catalysed by 1,4-alpha-glucan branching enzyme: Acid_7335.
4. Starch => Maltodextrin. Starch + n H2O <=> (n+1) Maltodextrin (R11261, EC 3.2.1.68). Catalysed by isoamylase: Acid_0219, Acid_2891, Acid_7170.
5. Maltodextrin <=> 1-alpha-D-[(1->4)-alpha-D-Glucosyl](n-1)-alpha-D-glucopyranoside (R01824, EC 5.4.99.15). Catalysed by (1->4)-alpha-D-glucan 1-alpha-D-glucosylmutase: Acid_0220.
6. 1-alpha-D-[(1->4)-alpha-D-Glucosyl](n-1)-alpha-D-glucopyranoside => alpha,alpha-Trehalose. 1-alpha-D-[(1->4)-alpha-D-Glucosyl](n-1)-alpha-D-glucopyranoside + H2O <=> alpha,alpha-Trehalose + Maltodextrin (R11256, EC 3.2.1.141). Catalysed by maltooligosyltrehalose trehalohydrolase: Acid_0218.

Glycogen degradation, glycogen => glucose-6P (module M00855, partly present)
1. Starch => D-Glucose 1-phosphate. Starch + Orthophosphate <=> Amylose + D-Glucose 1-phosphate (R02111, EC 2.4.1.1). Catalysed by glycogen phosphorylase: Acid_0409; 4-alpha-glucanotransferase: Acid_2892, Acid_5317.
2. D-Glucose 1-phosphate <=> D-Glucose 6-phosphate (R08639, EC 5.4.2.2). Catalysed by phosphoglucomutase: Acid_2893, Acid_3937; phosphomannomutase / phosphoglucomutase: Acid_6473.

Further reactions
* D-Glucose 1-phosphate => UDP-glucose. UTP + D-Glucose 1-phosphate <=> Diphosphate + UDP-glucose (R00289, EC 2.7.7.9). Catalysed by UTP--glucose-1-phosphate uridylyltransferase: Acid_1043, Acid_6549, Acid_7362.
* D-Glucose 1-phosphate => CDP-glucose. CTP + D-Glucose 1-phosphate <=> Diphosphate + CDP-glucose (R00956, EC 2.7.7.33). Catalysed by glucose-1-phosphate cytidylyltransferase: Acid_2250.
* D-Glucose => D-Glucose 6-phosphate. ATP + D-Glucose <=> ADP + D-Glucose 6-phosphate (R00299, EC 2.7.1.2). Catalysed by glucokinase: Acid_1070; glucokinase: Acid_0682, Acid_0809, Acid_2864, Acid_5174, Acid_7258.
* D-Glucose 6-phosphate <=> D-Fructose 6-phosphate (R00771, EC 5.3.1.9). Catalysed by glucose-6-phosphate isomerase: Acid_1923.
* UDP-glucose + D-Glucose 6-phosphate => alpha,alpha'-Trehalose 6-phosphate. UDP-glucose + alpha-D-Glucose 6-phosphate <=> UDP + alpha,alpha'-Trehalose 6-phosphate (R02737, EC 2.4.1.15). Catalysed by trehalose 6-phosphate synthase: Acid_1156.
* alpha,alpha'-Trehalose 6-phosphate => alpha,alpha-Trehalose. alpha,alpha'-Trehalose 6-phosphate + H2O <=> alpha,alpha-Trehalose + Orthophosphate (R02778, EC 3.1.3.12). Catalysed by trehalose 6-phosphate phosphatase: Acid_1155.
* Cellobiose => D-Glucose. Cellobiose + H2O <=> 2 D-Glucose (R00306, EC 3.2.1.21). Catalysed by beta-glucosidase: Acid_2660, Acid_5006, Acid_6936; beta-glucosidase: Acid_2768.
* 6-Phospho-beta-D-glucosyl-(1,4)-D-glucose => D-Glucose 6-phosphate + D-Glucose. 6-Phospho-beta-D-glucosyl-(1,4)-D-glucose + H2O <=> D-Glucose + D-Glucose 6-phosphate (R00839, EC 3.2.1.86). Catalysed by 6-phospho-beta-glucosidase: Acid_1925.
* Cellulose => Cellodextrin. Cellulose + H2O <=> Cellulose + Cellodextrin (R11307, EC 3.2.1.4). Catalysed by endoglucanase: Acid_2606, Acid_3427.
* Cellodextrin => Cellobiose + D-Glucose. Cellodextrin + (n-2) H2O <=> (n-2) D-Glucose + Cellobiose (R02887, EC 3.2.1.21). Catalysed by beta-glucosidase: Acid_2660, Acid_5006, Acid_6936; beta-glucosidase: Acid_2768.
* Cellodextrin <=> Cellobiose (R11308, EC 3.2.1.4). Catalysed by endoglucanase: Acid_2606, Acid_3427.
* Maltose => D-Glucose. Maltose + H2O <=> 2 D-Glucose (R00028, EC 3.2.1.20). Catalysed by alpha-glucosidase: Acid_3433, Acid_4416, Acid_7605.
* Maltose => D-Glucose + Amylose. Amylose + n D-Glucose <=> n Maltose (R05196, EC 2.4.1.25). Catalysed by 4-alpha-glucanotransferase: Acid_2892, Acid_5317.
* Sucrose => D-Glucose + D-Fructose. Sucrose + H2O <=> D-Fructose + D-Glucose (R00801, EC 3.2.1.20, 3.2.1.26). Catalysed by alpha-glucosidase: Acid_3433, Acid_4416, Acid_7605; beta-fructofuranosidase: Acid_2079.
* D-Fructose => D-Fructose 6-phosphate. ATP + D-Fructose <=> ADP + D-Fructose 6-phosphate (R00760, EC 2.7.1.4). Catalysed by fructokinase: Acid_1706, Acid_2069.
* Sucrose <=> D-Fructose + D-Glucose 1-phosphate. Sucrose + Orthophosphate <=> D-Fructose + D-Glucose 1-phosphate (R00803, EC 2.4.1.7). Catalysed by sucrose phosphorylase: Acid_2070.
* Sucrose 6-phosphate => D-Fructose + D-Glucose 6-phosphate. Sucrose 6-phosphate + H2O <=> D-Fructose + D-Glucose 6-phosphate (R03921, EC 3.2.1.26). Catalysed by beta-fructofuranosidase: Acid_2079.
* beta-D-Glucoside => D-Glucose. beta-D-Glucoside + H2O <=> D-Glucose + ROH (R03527, EC 3.2.1.21). Catalysed by beta-glucosidase: Acid_2660, Acid_5006, Acid_6936; beta-glucosidase: Acid_2768.

Modules complete in this genome
* Trehalose biosynthesis, D-glucose-1P => trehalose (M00565)
* Glycogen biosynthesis, glucose-1P => glycogen/starch (M00854)
